# RNA degradation - Debaryomyces hansenii
KEGG pathway dha03018
Organism: Debaryomyces hansenii (Eukaryotes > Fungi > Ascomycetes > Pichiomycetes)
The steps and any description are KEGG's general ones. This genome's genes are matched to them by orthology.
Class: Genetic Information Processing > Folding, sorting and degradation

The correct processing, quality control and turnover of cellular RNA molecules are critical to many aspects in the expression of genetic information. In eukaryotes, two major pathways of mRNA decay exist and both pathways are initiated by poly(A) shortening of the mRNA. In the 5' to 3' pathway, this is followed by decapping which then permits the 5' to 3' exonucleolytic degradation of transcripts. In the 3' to 5' pathway, the exosome, a large multisubunit complex, plays a key role. The exosome exists in archaeal cells, too. In bacteria, endoribonuclease E, a key enzyme involved in RNA decay and processing, organizes a protein complex called degradosome. RNase E or R interacts with the phosphate-dependent exoribonuclease polynucleotide phosphorylase, DEAD-box helicases, and additional factors in the RNA-degrading complex.

Interactions and regulation (reference wiring, genes placed by orthology):
DEHA2A03388g [PAN2] binds DEHA2D13530g [PAN3].
DEHA2G12474g [PABPC] activates DEHA2D13530g [PAN3] by binding.
DEHA2G12474g [PABPC] activates DEHA2E01496g [CNOT7_8].

Genes:
DEHA2F22000g: DEHA2F22000p [K12584; EC 3.6.1.59]
DEHA2A09570g: DEHA2A09570p [K07573]
DEHA2G17248g: DEHA2G17248p [K03679]
DEHA2D14718g: exosome complex component RRP40 [K03681]
DEHA2G15620g: DEHA2G15620p [K12586]
DEHA2A12914g: DEHA2A12914p [K12587]
DEHA2G17028g: DEHA2G17028p [K12589]
DEHA2G18194g: DEHA2G18194p [K11600]
DEHA2C07766g: DEHA2C07766p [K12590]
DEHA2G09482g: DEHA2G09482p [K12585; EC 3.1.13.-]
DEHA2A04334g: exosome component 3'-5' exonuclease [K12591; EC 3.1.13.-]
DEHA2F26202g: DEHA2F26202p [K12592]
DEHA2A02200g: DEHA2A02200p [K03514; EC 2.7.7.19]
DEHA2B11902g: DEHA2B11902p [K12597]
DEHA2C13068g: DEHA2C13068p [K12598; EC 5.6.2.6]
DEHA2A11242g: DEHA2A11242p [K12599; EC 5.6.2.6]
DEHA2E09042g: DEHA2E09042p [K12600]
DEHA2A04972g: DEHA2A04972p [K12601]
DEHA2F04136g: DEHA2F04136p [K12603; EC 3.1.13.4]
DEHA2F04158g: DEHA2F04158p [K12603; EC 3.1.13.4]
DEHA2E01573g: DEHA2E01573p [K12604]
DEHA2G07282g: DEHA2G07282p [K12605]
DEHA2A01342g: DEHA2A01342p [K12580]
DEHA2F04004g: DEHA2F04004p [K12580]
DEHA2F20328g: DEHA2F20328p [K10643; EC 2.3.2.27]
DEHA2E01496g: DEHA2E01496p [K12581]
DEHA2A04576g: DEHA2A04576p [K12606]
DEHA2F12936g: DEHA2F12936p [K12608]
DEHA2E13794g: DEHA2E13794p [K12609]
DEHA2G04246g: DEHA2G04246p [K12609]
DEHA2G12474g: DEHA2G12474p [K13126]
DEHA2A03388g: DEHA2A03388p [K12571; EC 3.1.13.4]
DEHA2D13530g: DEHA2D13530p [K12572]
DEHA2A02332g: DEHA2A02332p [K12612]
DEHA2A11110g: DEHA2A11110p [K12613; EC 3.6.1.62]
DEHA2F26598g: DEHA2F26598p [K12614; EC 5.6.2.7]
DEHA2C14674g: DEHA2C14674p [K12615]
DEHA2C08822g: DEHA2C08822p [K12617]
DEHA2E18898g: DEHA2E18898p [K12619; EC 3.1.13.-]
DEHA2B06402g: DEHA2B06402p [K12620]
DEHA2F21252g: DEHA2F21252p [K12621]
DEHA2E04510g: DEHA2E04510p [K12622]
DEHA2B05918g: DEHA2B05918p [K12623]
DEHA2F25036g: DEHA2F25036p [K12624]
DEHA2D18282g: DEHA2D18282p [K12625]
DEHA2E09724g: DEHA2E09724p [K12626]
DEHA2G06886g: DEHA2G06886p [K12627]
DEHA2D02112g: DEHA2D02112p [K01689; EC 4.2.1.11]
DEHA2G14058g: DEHA2G14058p [K01689; EC 4.2.1.11]
DEHA2D10186g: DEHA2D10186p [K00850; EC 2.7.1.11]
DEHA2G20768g: DEHA2G20768p [K00850; EC 2.7.1.11]
DEHA2C08030g: DEHA2C08030p [K04043]
DEHA2G16654g: DEHA2G16654p [K04043]
DEHA2E05808g: DEHA2E05808p [K04077; EC 5.6.1.7]
